S-adenosylmethioninamine biosynthesis in Trichogramma brassicae

Class: Amine and polyamine biosynthesis. Proteins placed by automatic annotation (unreviewed entries).

Sub-pathway: S-adenosylmethioninamine from S-adenosyl-L-methionine
Step 1 of 1: adenosylmethionine decarboxylase (EC 4.1.1.50). Genes: TBRA_LOCUS7818 (A0A6H5IKH4)
  S-adenosyl-L-methionine + H(+) = S-adenosyl 3-(methylsulfanyl)propylamine + CO2 [RHEA:15981]
